Gluconeogenesis in Pelagovum pacificum

Class: Carbohydrate biosynthesis. Proteins placed by automatic annotation (unreviewed entries).

Member: glucose-6-phosphate isomerase (EC 5.3.1.9). Genes: pgi (FHY64_03145, A0A5C5GBX1)
  alpha-D-glucose 6-phosphate = beta-D-fructose 6-phosphate [RHEA:11816]
Member: triose-phosphate isomerase (EC 5.3.1.1). Genes: FHY64_00240 (A0A5C5GAQ8), tpiA (FHY64_01465, A0A5C5GBW0)
  D-glyceraldehyde 3-phosphate = dihydroxyacetone phosphate [RHEA:18585]
Member: phosphoenolpyruvate carboxykinase (ATP) (EC 4.1.1.49). Genes: pckA (FHY64_15350, A0A5C5GBP2)
  oxaloacetate + ATP = phosphoenolpyruvate + ADP + CO2 [RHEA:18617]
Member: pyruvate carboxylase (EC 6.4.1.1). Genes: FHY64_06025 (A0A5C5GDP0)
  hydrogencarbonate + pyruvate + ATP = oxaloacetate + ADP + phosphate + H(+) [RHEA:20844]
